Organism: Triticum dicoccoides
Source: MapMan bin assignment (PLAZA 5.0)

Genes assigned to this bin (6):
- LOC119269836 (DNA repair protein recA homolog 3, mitochondrial-like)
- LOC119270427 (glucan endo-1,3-beta-glucosidase GIV-like)
- LOC119278577 (DNA repair protein recA homolog 2, mitochondrial-like)
- TRIDC3BG062860
- TRIDC5AG055060
- TRIDC5BG059060

MapMan bin: Cell cycle organisation > organellar DNA replication > genome stability maintenance > recombinase (RecA)
Identifier: 13.5.8.1
Parent bin: Cell cycle organisation > organellar DNA replication > genome stability maintenance
